A KEGG organism pathway
Organism: Alloyangia pacifica (Prokaryotes > Bacteria > Alphaproteobacteria > Alloyangia)
Derived from the reference map by orthology, which does not show that the pathway is active here.
Only part of this genome's gene assignments is listed here.

Genes
  xth (CEW88_08845): exodeoxyribonuclease III [K01142; EC 3.1.11.2]
  CEW88_11470: exodeoxyribonuclease III [K01142; EC 3.1.11.2]
  CEW88_09455: 3-methyladenine DNA glycosylase [K01247; EC 3.2.2.21]
  CEW88_08265: DNA ligase (NAD(+)) LigA [K01972; EC 6.5.1.2]
  CEW88_02435: DNA polymerase I [K02335; EC 2.7.7.7]
  mutY (CEW88_14685): A/G-specific adenine glycosylase [K03575; EC 3.2.2.31]
  CEW88_07670: uracil-DNA glycosylase [K03648; EC 3.2.2.27]
  CEW88_23305: hypothetical protein [K03648; EC 3.2.2.27]
  recJ (CEW88_09855): single-stranded-DNA-specific exonuclease RecJ [K07462; EC 3.1.-.-]
  CEW88_00845: DNA-formamidopyrimidine glycosylase [K10563; EC 3.2.2.23, 4.2.99.18]
  nth (CEW88_02445): endonuclease III [K10773; EC 3.2.2.-, 4.2.99.18]
  CEW88_07360: uracil-DNA glycosylase [K21929; EC 3.2.2.27]
  CEW88_18140: uracil-DNA glycosylase [K21929; EC 3.2.2.27]

Name of this pathway: Base excision repair - Alloyangia pacifica
KEGG pathway ypac03410
Class: Genetic Information Processing > Replication and repair
